Gluconeogenesis in Candidatus Nitricoxidivorans perseverans

Genome GCA_030246985.1 (Betaproteobacteria); 2 of 6 orthologous groups present.

- PpsA, Phosphoenolpyruvate synthase/pyruvate phosphate dikinase (COG0574; EC 2.7.9.1;EC 2.7.9.2): OHM77_03165 (WIM06307.1, 935 aa)
  pyruvate + phosphate + ATP = phosphoenolpyruvate + AMP + diphosphate + H(+); pyruvate + ATP + H2O = phosphoenolpyruvate + AMP + phosphate + 2 H(+)
- SuhB, Archaeal fructose-1,6-bisphosphatase (COG0483; EC 3.1.3.11): OHM77_04165 (WIM06471.1, 265 aa)
  beta-D-fructose 1,6-bisphosphate + H2O = beta-D-fructose 6-phosphate + phosphate
Not found in this genome: PckA (COG1866), PckG (COG1274), Fbp (COG0158), FbpC (COG3855)
